Pseudomonas syringae DGA11F1-17
===============================

Carbohydrate-active enzymes of this genome, by CAZy family (locus or protein name [GenBank protein]).
Taxonomy ID: 317
Lineage: cellular organisms; Bacteria; Pseudomonadati; Pseudomonadota; Gammaproteobacteria; Pseudomonadales; Pseudomonadaceae; Pseudomonas; group; Pseudomonas syringae group genomosp. 1; Pseudomonas syringae
Glycoside Hydrolases (GH) in 37 proteins; GlycosylTransferases (GT) in 40 proteins; Polysaccharide Lyases (PL) in 6 proteins; Carbohydrate Esterases (CE) in 2 proteins; Carbohydrate-Binding Modules (CBM) in 7 proteins

GH3 (5): ACTACE_23590 [XYT86604.1]; ACTACE_00295 (NagZ) [XYT86827.1]; ACTACE_01110 [XYT89019.1]; ACTACE_14995 (BglX) [XYT85007.1]; ACTACE_24140 [XYT86704.1]
GH8 (1): ACTACE_05095 (BcsZ) [XYT87722.1]
GH13 (5): ACTACE_20060 [XYT85952.1]; ACTACE_21630 (TreS) [XYT86246.1]; ACTACE_23380 [XYT86566.1]; ACTACE_22595 (TreS) [XYT86427.1]; ACTACE_21625 [XYT86245.1]
GH15 (2): ACTACE_20600 [XYT86053.1]; ACTACE_23335 [XYT86557.1]
GH19 (1): ACTACE_12635 [XYT84581.1]
GH23 (5): ACTACE_03010 (MltF) [XYT87336.1]; ACTACE_19440 [XYT85833.1]; ACTACE_00360 [XYT86840.1]; ACTACE_03495 [XYT87429.1]; ACTACE_21225 [XYT89194.1]
GH23+CBM50+CBM50+CBM50 (1): ACTACE_01210 [XYT87003.1]
GH32 (1): ACTACE_05760 [XYT87840.1]
GH33 (1): ACTACE_17815 [XYT85527.1]
GH39 (1): ACTACE_00415 [XYT86851.1]
GH68 (1): ACTACE_19690 [XYT85882.1]
GH73 (1): ACTACE_18010 (FlgJ) [XYT85563.1]
GH77 (1): ACTACE_23375 (MalQ) [XYT86565.1]
GH102 (1): ACTACE_05115 (MltA) [XYT87726.1]
GH103 (2): ACTACE_06420 (MltB) [XYT87963.1]; ACTACE_06385 [XYT87956.1]
GH128 (1): ACTACE_23575 [XYT86601.1]
GH186 (2): ACTACE_07675 [XYT88193.1]; ACTACE_09390 [XYT88497.1]
GHnc (2): ACTACE_03130 [XYT87360.1]; ACTACE_05710 (fragment) [XYT89061.1]
GT2 (11): ACTACE_11860 [XYT88961.1]; ACTACE_22310 (ArnC) [XYT86374.1]; ACTACE_07240 [XYT88112.1]; ACTACE_19865 [XYT85917.1]; ACTACE_05105 (BcsA) [XYT87724.1]; ACTACE_04880 [XYT87686.1]; ACTACE_04830 [XYT87676.1]; ACTACE_07670 (MdoH) [XYT88192.1]; ACTACE_18030 [XYT85567.1]; ACTACE_04835 [XYT87677.1]; ACTACE_04180 (Alg8) [XYT87556.1]
GT2+GT2 (1): ACTACE_18025 [XYT85566.1]
GT4 (7): ACTACE_07275 [XYT88119.1]; ACTACE_00420 [XYT86852.1]; ACTACE_04800 [XYT87671.1]; ACTACE_00425 [XYT86853.1]; ACTACE_04920 [XYT87694.1]; ACTACE_00410 [XYT86850.1]; ACTACE_04440 [XYT87605.1]
GT4+GT4 (1): ACTACE_04890 [XYT87688.1]
GT5 (1): ACTACE_23365 (GlgA) [XYT86563.1]
GT9 (2): ACTACE_07280 (WaaC) [XYT88120.1]; ACTACE_07285 (WaaF) [XYT88121.1]
GT19 (1): ACTACE_02580 (LpxB) [XYT87254.1]
GT28 (1): ACTACE_14520 (MurG) [XYT84914.1]
GT30 (1): ACTACE_07180 (WaaA) [XYT88101.1]
GT35 (1): ACTACE_07690 [XYT88196.1]
GT51 (4): ACTACE_05295 (MrcB) [XYT87755.1]; ACTACE_11705 [XYT89119.1]; ACTACE_11540 (MtgA) [XYT88899.1]; ACTACE_06540 (PbpC) [XYT87985.1]
GT83 (1): ACTACE_22325 (ArnT) [XYT86377.1]
GT104 (1): ACTACE_17190 (EarP) [XYT85416.1]
GT119 (2): ACTACE_06425 (RodA) [XYT89067.1]; ACTACE_14515 (FtsW) [XYT84913.1]
GTnc (5): ACTACE_04355 [XYT87589.1]; ACTACE_21390 [XYT86201.1]; ACTACE_17885 [XYT85540.1]; ACTACE_23410 [XYT86572.1]; ACTACE_07225 [XYT88109.1]
PL1 (2): ACTACE_15035 [XYT85014.1]; ACTACE_15820 [XYT85162.1]
PL3 (1): ACTACE_03520 [XYT87433.1]
PL5 (1): ACTACE_04210 [XYT87562.1]
PL7 (2): ACTACE_00750 [XYT86916.1]; ACTACE_07350 [XYT88133.1]
CE4 (1): ACTACE_00975 (PuuE) [XYT86959.1]
CE11 (1): ACTACE_14550 (LpxC) [XYT84920.1]
CBM48+GH13 (3): ACTACE_23390 (GlgX) [XYT86568.1]; ACTACE_21635 (GlgB) [XYT86247.1]; ACTACE_23370 (TreZ) [XYT86564.1]
CBM50 (3): ACTACE_07035 [XYT88076.1]; ACTACE_09980 [XYT88600.1]; ACTACE_02495 [XYT87238.1]